A KEGG organism pathway
Organism: Lotus japonicus (Eukaryotes > Plants > Eudicots > Pea family)
Derived from the reference map by orthology, which does not show that the pathway is active here.

[Reaction sequence 1]
(1) Phosphoenolpyruvate => Oxaloacetate. Orthophosphate + Oxaloacetate <=> H2O + Phosphoenolpyruvate + CO2 (R00345, EC 4.1.1.31). Catalysed by phosphoenolpyruvate carboxylase: 130739612, 130742533, 130717831, 130745877, 130748280.
(2) Oxaloacetate <=> (S)-Malate. (S)-Malate + NADP+ <=> Oxaloacetate + NADPH + H+ (R00343, EC 1.1.1.82). Catalysed by malate dehydrogenase (NADP+): 130718596.
(3) (S)-Malate <=> Pyruvate + CO2. (S)-Malate + NADP+ <=> Pyruvate + CO2 + NADPH + H+ (R00216, EC 1.1.1.40). Catalysed by malate dehydrogenase (oxaloacetate-decarboxylating)(NADP+): 130710116, 130727637, 130745963, 130748257.
(4) Pyruvate <=> Phosphoenolpyruvate. ATP + Pyruvate + Orthophosphate <=> AMP + Phosphoenolpyruvate + Diphosphate (R00206, EC 2.7.9.1). Catalysed by pyruvate, orthophosphate dikinase: 130711422.

[Reaction sequence 2]
(1) Pyruvate + Thiamin diphosphate => 2-(alpha-Hydroxyethyl)thiamine diphosphate. Pyruvate + Thiamin diphosphate <=> 2-(alpha-Hydroxyethyl)thiamine diphosphate + CO2 (R00014, EC 1.2.4.1). Catalysed by pyruvate dehydrogenase E1 component subunit alpha: 130739932, 130746342; pyruvate dehydrogenase E1 component subunit beta: 130710836, 130724396, 130731477, 130731478.
(2) 2-(alpha-Hydroxyethyl)thiamine diphosphate + Enzyme N6-(lipoyl)lysine <=> [Dihydrolipoyllysine-residue acetyltransferase] S-acetyldihydrolipoyllysine + Thiamin diphosphate (R03270, EC 1.2.4.1). Catalysed by pyruvate dehydrogenase E1 component subunit alpha: 130739932, 130746342; pyruvate dehydrogenase E1 component subunit beta: 130710836, 130724396, 130731477, 130731478.
(3) [Dihydrolipoyllysine-residue acetyltransferase] S-acetyldihydrolipoyllysine <=> Acetyl-CoA + Enzyme N6-(dihydrolipoyl)lysine. Acetyl-CoA + Enzyme N6-(dihydrolipoyl)lysine <=> CoA + [Dihydrolipoyllysine-residue acetyltransferase] S-acetyldihydrolipoyllysine (R02569, EC 2.3.1.12). Catalysed by pyruvate dehydrogenase E2 component (dihydrolipoyllysine-residue acetyltransferase): 130738428, 130739558, 130720220, 130746503.
- Alternative to steps 1-3: Pyruvate => Acetyl-CoA. Pyruvate + CoA + NAD+ <=> Acetyl-CoA + CO2 + NADH + H+ (R00209, EC 1.2.1.104). Catalysed by pyruvate dehydrogenase E1 component subunit alpha: 130739932, 130746342; pyruvate dehydrogenase E1 component subunit beta: 130710836, 130724396, 130731477, 130731478; dihydrolipoyl dehydrogenase: 130712108, 130714885; pyruvate dehydrogenase E2 component (dihydrolipoyllysine-residue acetyltransferase): 130738428, 130739558, 130720220, 130746503.
(4) Enzyme N6-(dihydrolipoyl)lysine <=> Enzyme N6-(lipoyl)lysine. Enzyme N6-(dihydrolipoyl)lysine + NAD+ <=> Enzyme N6-(lipoyl)lysine + NADH + H+ (R07618, EC 1.8.1.4). Catalysed by dihydrolipoyl dehydrogenase: 130712108, 130714885.

[Further reactions]
- Oxaloacetate <=> (S)-Malate. (S)-Malate + NAD+ <=> Oxaloacetate + NADH + H+ (R00342, EC 1.1.1.37). Catalysed by malate dehydrogenase: 130720578, 130722619, 130747974; malate dehydrogenase: 130749084, 130710463, 130710954, 130740949.
- Phosphoenolpyruvate => Pyruvate. ATP + Pyruvate <=> ADP + Phosphoenolpyruvate (R00200, EC 2.7.1.40). Catalysed by pyruvate kinase: 130710733, 130738219, 130738427, 130711978, 130739145, 130717055, 130717091, 130718460, 130718548, 130730253.
- Acetyl phosphate => Acetate. Acetyl phosphate + H2O <=> Acetate + Orthophosphate (R00317, EC 3.6.1.7). Catalysed by acylphosphatase: 130720640.
- Acetate <=> Acetyl adenylate. ATP + Acetate <=> Diphosphate + Acetyl adenylate (R00316, EC 6.2.1.1). Catalysed by acetyl-CoA synthetase: 130729825; acetate/butyrate---CoA ligase: 130725846, 130715474.
- Acetyl adenylate <=> Acetyl-CoA. Acetyl adenylate + CoA <=> AMP + Acetyl-CoA (R00236, EC 6.2.1.1). Catalysed by acetyl-CoA synthetase: 130729825; acetate/butyrate---CoA ligase: 130725846, 130715474.
- Acetyl-CoA => Acetoacetyl-CoA. 2 Acetyl-CoA <=> CoA + Acetoacetyl-CoA (R00238, EC 2.3.1.9). Catalysed by acetyl-CoA C-acetyltransferase: 130732875, 130714382, 130723160.
- Acetyl-CoA => (S)-Malate. (S)-Malate + CoA <=> Acetyl-CoA + H2O + Glyoxylate (R00472, EC 2.3.3.9). Catalysed by malate synthase: 130716011.
- (S)-Malate <=> Pyruvate. (S)-Malate + NAD+ <=> Pyruvate + CO2 + NADH + H+ (R00214, EC 1.1.1.39). Catalysed by malate dehydrogenase (decarboxylating): 130749286, 130746056.
- Acetyl-CoA => Malonyl-CoA. ATP + Acetyl-CoA + HCO3- <=> ADP + Orthophosphate + Malonyl-CoA (R00742, EC 6.4.1.2). Catalysed by acetyl-CoA carboxylase, biotin carboxylase subunit: 130710651; acetyl-CoA carboxylase carboxyl transferase subunit alpha: 130729209; acetyl-CoA carboxylase carboxyl transferase subunit beta: 130744710; acetyl-CoA carboxylase biotin carboxyl carrier protein: 130739435, 130728587; acetyl-CoA carboxylase / biotin carboxylase 1: 130733570.
- Acetyl-CoA => alpha-Isopropylmalate. alpha-Isopropylmalate + CoA <=> Acetyl-CoA + 3-Methyl-2-oxobutanoic acid + H2O (R01213, EC 2.3.3.13). Catalysed by 2-isopropylmalate synthase: 130717041, 130729594, 130729595, 130729599.
- (R)-Lactate => Pyruvate. (R)-Lactate + 2 Ferricytochrome c <=> Pyruvate + 2 Ferrocytochrome c + 2 H+ (R00197, EC 1.1.2.4). Catalysed by D-lactate dehydrogenase (cytochrome): 130730853.
- Oxaloacetate <=> Phosphoenolpyruvate. ATP + Oxaloacetate <=> ADP + Phosphoenolpyruvate + CO2 (R00341, EC 4.1.1.49). Catalysed by phosphoenolpyruvate carboxykinase (ATP): 130740124, 130727679.
- Phosphoenolpyruvate => Pyruvate. Nucleoside triphosphate + Pyruvate <=> NDP + Phosphoenolpyruvate (R02320, EC 2.7.1.40). Catalysed by pyruvate kinase: 130710733, 130738219, 130738427, 130711978, 130739145, 130717055, 130717091, 130718460, 130718548, 130730253.
- (S)-Malate <=> Fumarate. (S)-Malate <=> Fumarate + H2O (R01082, EC 4.2.1.2). Catalysed by fumarate hydratase, class II: 130716949.
- (S)-Lactate <=> Pyruvate. (S)-Lactate + NAD+ <=> Pyruvate + NADH + H+ (R00703, EC 1.1.1.27). Catalysed by L-lactate dehydrogenase: 130735874, 130711653.
- Ethanol <=> Acetaldehyde. Ethanol + NADP+ <=> Acetaldehyde + NADPH + H+ (R00746, EC 1.1.1.2). Catalysed by alcohol dehydrogenase (NADP+): 130732259, 130749759, 130749765, 130749776, 130711962, 130729263, 130749763.
- Acetaldehyde <=> Acetate. Acetaldehyde + NAD+ + H2O <=> Acetate + NADH + H+ (R00710, EC 1.2.1.3). Catalysed by aldehyde dehydrogenase (NAD+): 130734334, 130738022, 130711677, 130712140, 130713519, 130714211, 130739249, 130715561, 130743438, 130747311, 130747312; aldehyde dehydrogenase family 7 member A1: 130724321.
- Ethanol <=> Acetaldehyde. Ethanol + NAD+ <=> Acetaldehyde + NADH + H+ (R00754, EC 1.1.1.1). Catalysed by alcohol dehydrogenase: 130738539, 130727936; S-(hydroxymethyl)glutathione dehydrogenase / alcohol dehydrogenase: 130724586, 130733380, 130726833, 130717964, 130729932, 130730476, 130747803, 130747806; alcohol dehydrogenase class-P: 130709462, 130734369, 130740640, 130740649, 130740674, 130740921.
- (R)-S-Lactoylglutathione => (R)-Lactate. (R)-S-Lactoylglutathione + H2O <=> Glutathione + (R)-Lactate (R01736, EC 3.1.2.6). Catalysed by hydroxyacylglutathione hydrolase: 130748454, 130734071, 130747385.
- Methylglyoxal => (R)-Lactate. (R)-Lactate <=> Methylglyoxal + H2O (R09796, EC 4.2.1.130). Catalysed by D-lactate dehydratase: 130724199.
- (R)-S-Lactoylglutathione <=> Methylglyoxal. (R)-S-Lactoylglutathione <=> Glutathione + Methylglyoxal (R02530, EC 4.4.1.5). Catalysed by lactoylglutathione lyase: 130735582, 130711328, 130715308, 130727584, 130722511, 130747236.

[Compounds on the reference map, across all species]
Pyruvate; Acetyl-CoA; Acetate; Oxaloacetate; Succinate; Formate; Thiamin diphosphate; Phosphoenolpyruvate; Malonyl-CoA; Acetaldehyde; Fumarate; (S)-Malate; (S)-Lactate; Acetyl phosphate; (R)-Lactate; Acetoacetyl-CoA; (S)-Lactaldehyde; Ethanol; Methylglyoxal; (R)-Lactaldehyde; (R)-2-Hydroxybutane-1,2,4-tricarboxylate; (R)-2-Ethylmalate; alpha-Isopropylmalate; Acetylenedicarboxylate; (R)-S-Lactoylglutathione; 2-Hydroxyethylenedicarboxylate; 2-(alpha-Hydroxyethyl)thiamine diphosphate; Acetyl adenylate; 2-Propylmalate; Enzyme N6-(lipoyl)lysine; Enzyme N6-(dihydrolipoyl)lysine; [Dihydrolipoyllysine-residue acetyltransferase] S-acetyldihydrolipoyllysine

This pathway is Pyruvate metabolism - Lotus japonicus.
KEGG pathway lja00620
Class: Metabolism > Carbohydrate metabolism

[Modules complete in this genome]
- C4-dicarboxylic acid cycle, NADP - malic enzyme type (M00172)
- CAM (Crassulacean acid metabolism), dark (M00168)
- Pyruvate oxidation, pyruvate => acetyl-CoA (M00307)
- CAM (Crassulacean acid metabolism), light (M00169)

[Related pathways]
- Glycolysis / Gluconeogenesis; Citrate cycle (TCA cycle); Fatty acid biosynthesis; Alanine, aspartate and glutamate metabolism; Glycine, serine and threonine metabolism; Valine, leucine and isoleucine biosynthesis; Lysine biosynthesis; Glyoxylate and dicarboxylate metabolism; Propanoate metabolism; Butanoate metabolism; Nicotinate and nicotinamide metabolism
